Chorismate biosynthesis in Amphritea japonica ATCC BAA-1530

Class: Metabolic intermediate biosynthesis. Proteins placed by automatic annotation (unreviewed entries).

Sub-pathway: chorismate from D-erythrose 4-phosphate and phosphoenolpyruvate
Step 1 of 7: 3-deoxy-7-phosphoheptulonate synthase (EC 2.5.1.54). Genes: AMJAP_1761 (A0A7R6SSK7)
  D-erythrose 4-phosphate + phosphoenolpyruvate + H2O = 7-phospho-2-dehydro-3-deoxy-D-arabino-heptonate + phosphate [RHEA:14717]
Step 2 of 7: 3-dehydroquinate synthase (EC 4.2.3.4). Genes: aroB (AMJAP_0304, A0A7R6P0I6)
  7-phospho-2-dehydro-3-deoxy-D-arabino-heptonate = 3-dehydroquinate + phosphate [RHEA:21968]
Step 3 of 7: 3-dehydroquinate dehydratase (EC 4.2.1.10). Genes: aroQ (AMJAP_2740, A0A7R6PFJ9)
  3-dehydroquinate = 3-dehydroshikimate + H2O [RHEA:21096]
Step 4 of 7: shikimate dehydrogenase (NADP(+)) (EC 1.1.1.25). Genes: aroE (AMJAP_0035, A0A7R6P8Q9)
  shikimate + NADP(+) = 3-dehydroshikimate + NADPH + H(+) [RHEA:17737]
Step 5 of 7: shikimate kinase (EC 2.7.1.71). Genes: aroK (AMJAP_0303, A0A7R6SRX7)
  shikimate + ATP = 3-phosphoshikimate + ADP + H(+) [RHEA:13121]
Step 6 of 7: 3-phosphoshikimate 1-carboxyvinyltransferase (EC 2.5.1.19). Genes: aroA (AMJAP_0781, A0A7R6SS77)
  3-phosphoshikimate + phosphoenolpyruvate = 5-O-(1-carboxyvinyl)-3-phosphoshikimate + phosphate [RHEA:21256]
Step 7 of 7: chorismate synthase (EC 4.2.3.5). Genes: aroC (AMJAP_1813, A0A7R6P3M3)
  5-O-(1-carboxyvinyl)-3-phosphoshikimate = chorismate + phosphate [RHEA:21020]
